Organism: Mumia zhuanghuii. Proteins placed by automatic annotation (unreviewed entries).

Sub-pathway: 2-amino-4-hydroxy-6-hydroxymethyl-7,8-dihydropteridine diphosphate from 7,8-dihydroneopterin triphosphate
Step 3 of 4: dihydroneopterin aldolase (EC 4.1.2.25). Genes: folB (FHE65_29445, A0A5C4MBK9), folB (FE697_000250, A0A5Q6RJ25)
  7,8-dihydroneopterin = 6-hydroxymethyl-7,8-dihydropterin + glycolaldehyde [RHEA:10540]
Step 4 of 4: 2-amino-4-hydroxy-6-hydroxymethyldihydropteridine diphosphokinase (EC 2.7.6.3). Genes: folK (FHE65_29440, A0A5C4MAA0), folK (FE697_000245, A0A5Q6RJ99)
  6-hydroxymethyl-7,8-dihydropterin + ATP = (7,8-dihydropterin-6-yl)methyl diphosphate + AMP + H(+) [RHEA:11412]

Sub-pathway: 7,8-dihydrofolate from 2-amino-4-hydroxy-6-hydroxymethyl-7,8-dihydropteridine diphosphate and 4-aminobenzoate
Step 1 of 2: dihydropteroate synthase (EC 2.5.1.15). Genes: folP (FHE65_29455, A0A5C4MDT0), folP (FE697_000260, A0A5Q6RIY0)
  (7,8-dihydropterin-6-yl)methyl diphosphate + 4-aminobenzoate = 7,8-dihydropteroate + diphosphate [RHEA:19949]

Sub-pathway: 5,6,7,8-tetrahydrofolate from 7,8-dihydrofolate
Step 1 of 1: dihydrofolate reductase (EC 1.5.1.3). Genes: FHE65_26140 (A0A5C4M920), FE697_016805 (A0A5Q6RRA0)
  (6S)-5,6,7,8-tetrahydrofolate + NADP(+) = 7,8-dihydrofolate + NADPH + H(+) [RHEA:15009]

Not placed at a step:
Other members. Genes: folP (FHE65_06190, A0A5C4MSU8), folP (FE697_021050, A0A5Q6RJV7)

Pathway: tetrahydrofolate biosynthesis (cofactor biosynthesis) in Mumia zhuanghuii.
